Organism: Tsukamurella spumae. Proteins placed by automatic annotation (unreviewed entries).

Other members. Genes: HF999_06020 (A0A846WZZ6)

Pathway: glycosylphosphatidylinositol-anchor biosynthesis (glycolipid biosynthesis) in Tsukamurella spumae.
